Organism: Alcaligenes pakistanensis. Proteins placed by automatic annotation (unreviewed entries).

Sub-pathway: glutathione from L-cysteine and L-glutamate
Step 1 of 2: glutamate--cysteine ligase (EC 6.3.2.2). Genes: gshA (GCM10010096_10970, A0A8H9M7W1)
  L-cysteine + L-glutamate + ATP = gamma-L-glutamyl-L-cysteine + ADP + phosphate + H(+) [RHEA:13285]
Step 2 of 2: glutathione synthase (EC 6.3.2.3). Genes: gshB (GCM10010096_35210, A0A8H9IS75)
  gamma-L-glutamyl-L-cysteine + glycine + ATP = glutathione + ADP + phosphate + H(+) [RHEA:13557]

Pathway: glutathione biosynthesis (sulfur metabolism) in Alcaligenes pakistanensis.
